Organism: Cardamine hirsuta
Source: MapMan bin assignment (PLAZA 5.0)

Plant sterol pathway (17):
CARHR020800 CARHR076610 CARHR076590 CARHR122010 CARHR095330 CARHR020520 CARHR258110 CARHR215250 CARHR128580 CARHR162820 CARHR100170 CARHR040440 CARHR069630 CARHR076600 CARHR128590 CARHR011990 CARHR199730

C4-demethylation complex (13):
CARHR229700 CARHR007160 CARHR122670 CARHR254070 CARHR115100 CARHR138510 CARHR036900 CARHR078120 CARHR218640 CARHR010030 CARHR194850 CARHR010140 CARHR229690

Glycosylation (2):
CARHR035650, CARHR081610

Esterification (12):
CARHR003360 CARHR161600 CARHR161620 CARHR268680 CARHR268720 CARHR264150 CARHR268710 CARHR268690 CARHR264140 CARHR161610 CARHR161630 CARHR268700

MapMan bin: Lipid metabolism > phytosterol biosynthesis
Identifier: 5.5
Parent bin: Lipid metabolism
Child terms with annotated genes: Lipid metabolism > phytosterol biosynthesis > plant sterol pathway (17); Lipid metabolism > phytosterol biosynthesis > phytosterol C4-demethylation complex (13); Lipid metabolism > phytosterol biosynthesis > phytosterol glycosylation (2); Lipid metabolism > phytosterol biosynthesis > phytosterol esterification (12)
